# MELO3C018722 targets

Organism: Cucumis melo
Source: PlantRegMap
Method: promoter scan with the factor's binding motif, no further support

Genes with the motif in their promoter (1449):
MELO3C000008, MELO3C000038, MELO3C000052, MELO3C000055, MELO3C000068, MELO3C000078, MELO3C000089, MELO3C000112, MELO3C000125, MELO3C000129, MELO3C000170, MELO3C000174, MELO3C000177, MELO3C000202, MELO3C000212, MELO3C000250, MELO3C000283, MELO3C000293, MELO3C000313, MELO3C000341, MELO3C000385, MELO3C000422, MELO3C000424, MELO3C000430, MELO3C000437,
MELO3C000458, MELO3C000464, MELO3C000500, MELO3C000548, MELO3C000549, MELO3C000602, MELO3C000670, MELO3C000678, MELO3C000680, MELO3C000692, MELO3C000696, MELO3C000727, MELO3C000747, MELO3C000776, MELO3C000782, MELO3C000788, MELO3C000814, MELO3C000815, MELO3C000821, MELO3C000824, MELO3C000834, MELO3C000863, MELO3C000866, MELO3C000883, MELO3C000888,
MELO3C000918, MELO3C000935, MELO3C000943, MELO3C000945, MELO3C001004, MELO3C001017, MELO3C001022, MELO3C001025, MELO3C001078, MELO3C001086, MELO3C001095, MELO3C001097, MELO3C001099, MELO3C001107, MELO3C001109, MELO3C001120, MELO3C001134, MELO3C001139, MELO3C001143, MELO3C001145, MELO3C001149, MELO3C001195, MELO3C001204, MELO3C001221, MELO3C001230,
MELO3C001236, MELO3C001279, MELO3C001280, MELO3C001289, MELO3C001297, MELO3C001302, MELO3C001304, MELO3C001314, MELO3C001318, MELO3C001329, MELO3C001359, MELO3C001368, MELO3C001371, MELO3C001372, MELO3C001391, MELO3C001395, MELO3C001401, MELO3C001422, MELO3C001434, MELO3C001442, MELO3C001447, MELO3C001451, MELO3C001453, MELO3C001468, MELO3C001469,
MELO3C001470, MELO3C001482, MELO3C001483, MELO3C001487, MELO3C001492, MELO3C001509, MELO3C001515, MELO3C001518, MELO3C001519, MELO3C001521, MELO3C001527, MELO3C001532, MELO3C001539, MELO3C001540, MELO3C001541, MELO3C001572, MELO3C001573, MELO3C001577, MELO3C001589, MELO3C001595, MELO3C001597, MELO3C001600, MELO3C001606, MELO3C001617, MELO3C001620,
MELO3C001631, MELO3C001640, MELO3C001643, MELO3C001662, MELO3C001668, MELO3C001672, MELO3C001677, MELO3C001680, MELO3C001682, MELO3C001685, MELO3C001686, MELO3C001695, MELO3C001696, MELO3C001720, MELO3C001721, MELO3C001725, MELO3C001730, MELO3C001733, MELO3C001738, MELO3C001739, MELO3C001740, MELO3C001741, MELO3C001748, MELO3C001754, MELO3C001758,
MELO3C001777, MELO3C001779, MELO3C001789, MELO3C001795, MELO3C001796, MELO3C001803, MELO3C001814, MELO3C001828, MELO3C001840, MELO3C001842, MELO3C001853, MELO3C001924, MELO3C001979, MELO3C002019, MELO3C002042, MELO3C002054, MELO3C002081, MELO3C002121, MELO3C002156, MELO3C002176, MELO3C002199, MELO3C002214, MELO3C002253, MELO3C002293, MELO3C002296,
MELO3C002299, MELO3C002326, MELO3C002371, MELO3C002377, MELO3C002406, MELO3C002544, MELO3C002554, MELO3C002603, MELO3C002604, MELO3C002608, MELO3C002639, MELO3C002653, MELO3C002669, MELO3C002670, MELO3C002689, MELO3C002726, MELO3C002727, MELO3C002737, MELO3C002773, MELO3C002778, MELO3C002782, MELO3C002820, MELO3C002822, MELO3C002867, MELO3C002875,
MELO3C002900, MELO3C002902, MELO3C002906, MELO3C002940, MELO3C002955, MELO3C002958, MELO3C002970, MELO3C002984, MELO3C003021, MELO3C003071, MELO3C003091, MELO3C003092, MELO3C003099, MELO3C003101, MELO3C003108, MELO3C003117, MELO3C003131, MELO3C003142, MELO3C003148, MELO3C003153, MELO3C003166, MELO3C003190, MELO3C003192, MELO3C003212, MELO3C003216,
MELO3C003242, MELO3C003254, MELO3C003255, MELO3C003262, MELO3C003282, MELO3C003298, MELO3C003300, MELO3C003325, MELO3C003327, MELO3C003341, MELO3C003344, MELO3C003372, MELO3C003412, MELO3C003431, MELO3C003434, MELO3C003448, MELO3C003475, MELO3C003482, MELO3C003484, MELO3C003546, MELO3C003564, MELO3C003651, MELO3C003652, MELO3C003656, MELO3C003657,
MELO3C003686, MELO3C003715, MELO3C003724, MELO3C003727, MELO3C003741, MELO3C003746, MELO3C003765, MELO3C003766, MELO3C003770, MELO3C003777, MELO3C003787, MELO3C003821, MELO3C003842, MELO3C003859, MELO3C003884, MELO3C003899, MELO3C003929, MELO3C003937, MELO3C003938, MELO3C003964, MELO3C004016, MELO3C004023, MELO3C004027, MELO3C004035, MELO3C004041,
MELO3C004046, MELO3C004066, MELO3C004126, MELO3C004213, MELO3C004224, MELO3C004244, MELO3C004264, MELO3C004283, MELO3C004300, MELO3C004323, MELO3C004336, MELO3C004346, MELO3C004349, MELO3C004363, MELO3C004376, MELO3C004418, MELO3C004423, MELO3C004428, MELO3C004432, MELO3C004440, MELO3C004443, MELO3C004444, MELO3C004453, MELO3C004455, MELO3C004466,
MELO3C004517, MELO3C004542, MELO3C004558, MELO3C004570, MELO3C004579, MELO3C004587, MELO3C004588, MELO3C004590, MELO3C004641, MELO3C004650, MELO3C004688, MELO3C004700, MELO3C004701, MELO3C004792, MELO3C004793, MELO3C004811, MELO3C004891, MELO3C004893, MELO3C004972, MELO3C005016, MELO3C005102, MELO3C005113, MELO3C005140, MELO3C005203, MELO3C005213,
MELO3C005238, MELO3C005264, MELO3C005290, MELO3C005307, MELO3C005317, MELO3C005318, MELO3C005324, MELO3C005368, MELO3C005408, MELO3C005440, MELO3C005483, MELO3C005485, MELO3C005487, MELO3C005491, MELO3C005498, MELO3C005514, MELO3C005526, MELO3C005529, MELO3C005587, MELO3C005650, MELO3C005651, MELO3C005659, MELO3C005665, MELO3C005683, MELO3C005689,
MELO3C005692, MELO3C005696, MELO3C005707, MELO3C005720, MELO3C005727, MELO3C005730, MELO3C005740, MELO3C005751, MELO3C005763, MELO3C005771, MELO3C005778, MELO3C005785, MELO3C005792, MELO3C005794, MELO3C005795, MELO3C005818, MELO3C005822, MELO3C005823, MELO3C005828, MELO3C005830, MELO3C005834, MELO3C005844, MELO3C005847, MELO3C005860, MELO3C005861,
MELO3C005867, MELO3C005881, MELO3C005882, MELO3C005885, MELO3C005910, MELO3C005918, MELO3C005924, MELO3C005977, MELO3C005989, MELO3C006038, MELO3C006053, MELO3C006057, MELO3C006059, MELO3C006089, MELO3C006090, MELO3C006119, MELO3C006130, MELO3C006136, MELO3C006171, MELO3C006181, MELO3C006185, MELO3C006205, MELO3C006206, MELO3C006212, MELO3C006244,
MELO3C006250, MELO3C006282, MELO3C006285, MELO3C006288, MELO3C006292, MELO3C006293, MELO3C006308, MELO3C006331, MELO3C006360, MELO3C006370, MELO3C006374, MELO3C006380, MELO3C006399, MELO3C006432, MELO3C006445, MELO3C006454, MELO3C006467, MELO3C006474, MELO3C006487, MELO3C006534, MELO3C006544, MELO3C006547, MELO3C006549, MELO3C006551, MELO3C006571,
MELO3C006580, MELO3C006588, MELO3C006589, MELO3C006611, MELO3C006617, MELO3C006618, MELO3C006654, MELO3C006717, MELO3C006723, MELO3C006724, MELO3C006743, MELO3C006757, MELO3C006765, MELO3C006816, MELO3C006818, MELO3C006840, MELO3C006899, MELO3C006911, MELO3C006920, MELO3C006942, MELO3C006943, MELO3C006952, MELO3C006958, MELO3C006961, MELO3C006967,
MELO3C006970, MELO3C006990, MELO3C007007, MELO3C007063, MELO3C007073, MELO3C007103, MELO3C007105, MELO3C007106, MELO3C007108, MELO3C007120, MELO3C007139, MELO3C007156, MELO3C007173, MELO3C007180, MELO3C007194, MELO3C007247, MELO3C007324, MELO3C007347, MELO3C007377, MELO3C007383, MELO3C007385, MELO3C007398, MELO3C007416, MELO3C007454, MELO3C007465,
MELO3C007589, MELO3C007593, MELO3C007606, MELO3C007610, MELO3C007633, MELO3C007704, MELO3C007709, MELO3C007722, MELO3C007724, MELO3C007726, MELO3C007763, MELO3C007764, MELO3C007782, MELO3C007790, MELO3C007809, MELO3C007810, MELO3C007816, MELO3C007820, MELO3C007825, MELO3C007855, MELO3C007863, MELO3C007889, MELO3C007891, MELO3C007905, MELO3C007906,
MELO3C007914, MELO3C007916, MELO3C007923, MELO3C007936, MELO3C007937, MELO3C007943, MELO3C007979, MELO3C007984, MELO3C008000, MELO3C008012, MELO3C008040, MELO3C008050, MELO3C008079, MELO3C008085, MELO3C008107, MELO3C008128, MELO3C008133, MELO3C008150, MELO3C008154, MELO3C008185, MELO3C008186, MELO3C008216, MELO3C008235, MELO3C008255, MELO3C008258,
MELO3C008295, MELO3C008322, MELO3C008337, MELO3C008348, MELO3C008391, MELO3C008394, MELO3C008443, MELO3C008501, MELO3C008542, MELO3C008545, MELO3C008567, MELO3C008575, MELO3C008584, MELO3C008607, MELO3C008640, MELO3C008676, MELO3C008693, MELO3C008709, MELO3C008726, MELO3C008773, MELO3C008779, MELO3C008795, MELO3C008816, MELO3C008829, MELO3C008891,
MELO3C009023, MELO3C009075, MELO3C009126, MELO3C009134, MELO3C009159, MELO3C009162, MELO3C009174, MELO3C009199, MELO3C009204, MELO3C009211, MELO3C009225, MELO3C009228, MELO3C009261, MELO3C009274, MELO3C009293, MELO3C009311, MELO3C009312, MELO3C009337, MELO3C009369, MELO3C009371, MELO3C009381, MELO3C009426, MELO3C009456, MELO3C009458, MELO3C009473,
MELO3C009477, MELO3C009479, MELO3C009490, MELO3C009493, MELO3C009494, MELO3C009495, MELO3C009515, MELO3C009518, MELO3C009553, MELO3C009554, MELO3C009567, MELO3C009570, MELO3C009574, MELO3C009607, MELO3C009608, MELO3C009642, MELO3C009658, MELO3C009659, MELO3C009682, MELO3C009689, MELO3C009701, MELO3C009730, MELO3C009768, MELO3C009784, MELO3C009795,
MELO3C009824, MELO3C009825, MELO3C009841, MELO3C009862, MELO3C009875, MELO3C009896, MELO3C009913, MELO3C009917, MELO3C009937, MELO3C009948, MELO3C009957, MELO3C009958, MELO3C009962, MELO3C009972, MELO3C009984, MELO3C010049, MELO3C010066, MELO3C010152, MELO3C010172, MELO3C010179, MELO3C010196, MELO3C010197, MELO3C010200, MELO3C010212, MELO3C010247,
MELO3C010250, MELO3C010265, MELO3C010303, MELO3C010318, MELO3C010456, MELO3C010481, MELO3C010490, MELO3C010504, MELO3C010507, MELO3C010511, MELO3C010512, MELO3C010522, MELO3C010537, MELO3C010559, MELO3C010563, MELO3C010569, MELO3C010578, MELO3C010601, MELO3C010616, MELO3C010623, MELO3C010655, MELO3C010658, MELO3C010677, MELO3C010712, MELO3C010724,
MELO3C010749, MELO3C010763, MELO3C010789, MELO3C010814, MELO3C010854, MELO3C010893, MELO3C010895, MELO3C010896, MELO3C010897, MELO3C010911, MELO3C010915, MELO3C010940, MELO3C010986, MELO3C010989, MELO3C011001, MELO3C011018, MELO3C011020, MELO3C011028, MELO3C011032, MELO3C011056, MELO3C011070, MELO3C011078, MELO3C011116, MELO3C011121, MELO3C011123,
MELO3C011154, MELO3C011174, MELO3C011176, MELO3C011200, MELO3C011207, MELO3C011232, MELO3C011235, MELO3C011253, MELO3C011275, MELO3C011298, MELO3C011303, MELO3C011315, MELO3C011391, MELO3C011402, MELO3C011407, MELO3C011419, MELO3C011420, MELO3C011435, MELO3C011447, MELO3C011456, MELO3C011458, MELO3C011465, MELO3C011480, MELO3C011497, MELO3C011501,
MELO3C011539, MELO3C011553, MELO3C011556, MELO3C011590, MELO3C011591, MELO3C011694, MELO3C011703, MELO3C011738, MELO3C011742, MELO3C011743, MELO3C011762, MELO3C011764, MELO3C011788, MELO3C011809, MELO3C011826, MELO3C011842, MELO3C011844, MELO3C011851, MELO3C011855, MELO3C011857, MELO3C011863, MELO3C011882, MELO3C011885, MELO3C011899, MELO3C011972,
MELO3C011985, MELO3C012002, MELO3C012024, MELO3C012044, MELO3C012059, MELO3C012120, MELO3C012132, MELO3C012141, MELO3C012156, MELO3C012160, MELO3C012180, MELO3C012189, MELO3C012191, MELO3C012200, MELO3C012201, MELO3C012237, MELO3C012255, MELO3C012261, MELO3C012265, MELO3C012311, MELO3C012315, MELO3C012317, MELO3C012321, MELO3C012335, MELO3C012369,
MELO3C012388, MELO3C012398, MELO3C012416, MELO3C012421, MELO3C012449, MELO3C012457, MELO3C012493, MELO3C012590, MELO3C012595, MELO3C012601, MELO3C012617, MELO3C012652, MELO3C012654, MELO3C012698, MELO3C012707, MELO3C012776, MELO3C012785, MELO3C012807, MELO3C012819, MELO3C012844, MELO3C012850, MELO3C012891, MELO3C012922, MELO3C012936, MELO3C012961,
MELO3C012992, MELO3C013004, MELO3C013010, MELO3C013074, MELO3C013140, MELO3C013150, MELO3C013152, MELO3C013169, MELO3C013187, MELO3C013207, MELO3C013224, MELO3C013226, MELO3C013244, MELO3C013247, MELO3C013309, MELO3C013322, MELO3C013330, MELO3C013333, MELO3C013335, MELO3C013372, MELO3C013408, MELO3C013436, MELO3C013440, MELO3C013443, MELO3C013453,
MELO3C013480, MELO3C013583, MELO3C013607, MELO3C013630, MELO3C013673, MELO3C013674, MELO3C013687, MELO3C013693, MELO3C013710, MELO3C013712, MELO3C013716, MELO3C013718, MELO3C013721, MELO3C013737, MELO3C013775, MELO3C013781, MELO3C013783, MELO3C013800, MELO3C013821, MELO3C013863, MELO3C013908, MELO3C013939, MELO3C013966, MELO3C014088, MELO3C014101,
MELO3C014103, MELO3C014134, MELO3C014151, MELO3C014152, MELO3C014159, MELO3C014177, MELO3C014186, MELO3C014272, MELO3C014341, MELO3C014363, MELO3C014404, MELO3C014407, MELO3C014409, MELO3C014413, MELO3C014422, MELO3C014432, MELO3C014433, MELO3C014484, MELO3C014486, MELO3C014499, MELO3C014509, MELO3C014514, MELO3C014528, MELO3C014532, MELO3C014538,
MELO3C014552, MELO3C014574, MELO3C014575, MELO3C014596, MELO3C014599, MELO3C014601, MELO3C014602, MELO3C014610, MELO3C014649, MELO3C014680, MELO3C014694, MELO3C014702, MELO3C014715, MELO3C014815, MELO3C014826, MELO3C014835, MELO3C014874, MELO3C014914, MELO3C014926, MELO3C014935, MELO3C014990, MELO3C015041, MELO3C015049, MELO3C015064, MELO3C015067,
MELO3C015093, MELO3C015095, MELO3C015108, MELO3C015121, MELO3C015122, MELO3C015161, MELO3C015169, MELO3C015208, MELO3C015229, MELO3C015236, MELO3C015252, MELO3C015290, MELO3C015373, MELO3C015377, MELO3C015382, MELO3C015446, MELO3C015451, MELO3C015455, MELO3C015459, MELO3C015477, MELO3C015516, MELO3C015536, MELO3C015608, MELO3C015672, MELO3C015691,
MELO3C015694, MELO3C015697, MELO3C015706, MELO3C015746, MELO3C015799, MELO3C015816, MELO3C015826, MELO3C015827, MELO3C015830, MELO3C015838, MELO3C015839, MELO3C015864, MELO3C015868, MELO3C015876, MELO3C015895, MELO3C015921, MELO3C015932, MELO3C015946, MELO3C015954, MELO3C016052, MELO3C016074, MELO3C016081, MELO3C016094, MELO3C016105, MELO3C016138,
MELO3C016157, MELO3C016165, MELO3C016176, MELO3C016221, MELO3C016227, MELO3C016231, MELO3C016268, MELO3C016283, MELO3C016290, MELO3C016291, MELO3C016294, MELO3C016301, MELO3C016323, MELO3C016326, MELO3C016347, MELO3C016360, MELO3C016367, MELO3C016403, MELO3C016404, MELO3C016410, MELO3C016411, MELO3C016427, MELO3C016437, MELO3C016479, MELO3C016575,
MELO3C016601, MELO3C016603, MELO3C016632, MELO3C016660, MELO3C016698, MELO3C016736, MELO3C016757, MELO3C016767, MELO3C016777, MELO3C016807, MELO3C016822, MELO3C016825, MELO3C016843, MELO3C016844, MELO3C016877, MELO3C016898, MELO3C016901, MELO3C016909, MELO3C016943, MELO3C016971, MELO3C016976, MELO3C016981, MELO3C016986, MELO3C017011, MELO3C017013,
MELO3C017020, MELO3C017028, MELO3C017040, MELO3C017122, MELO3C017132, MELO3C017147, MELO3C017148, MELO3C017153, MELO3C017186, MELO3C017189, MELO3C017198, MELO3C017216, MELO3C017221, MELO3C017228, MELO3C017250, MELO3C017256, MELO3C017260, MELO3C017269, MELO3C017274, MELO3C017290, MELO3C017321, MELO3C017336, MELO3C017344, MELO3C017376, MELO3C017402,
MELO3C017434, MELO3C017465, MELO3C017489, MELO3C017512, MELO3C017517, MELO3C017538, MELO3C017540, MELO3C017544, MELO3C017580, MELO3C017588, MELO3C017597, MELO3C017625, MELO3C017673, MELO3C017680, MELO3C017716, MELO3C017733, MELO3C017738, MELO3C017824, MELO3C017846, MELO3C017896, MELO3C017903, MELO3C017904, MELO3C017925, MELO3C017932, MELO3C017935,
MELO3C017938, MELO3C017948, MELO3C017955, MELO3C017967, MELO3C017974, MELO3C018017, MELO3C018035, MELO3C018039, MELO3C018090, MELO3C018104, MELO3C018129, MELO3C018135, MELO3C018142, MELO3C018156, MELO3C018174, MELO3C018190, MELO3C018238, MELO3C018240, MELO3C018282, MELO3C018290, MELO3C018291, MELO3C018320, MELO3C018328, MELO3C018350, MELO3C018365,
MELO3C018366, MELO3C018372, MELO3C018380, MELO3C018382, MELO3C018386, MELO3C018419, MELO3C018441, MELO3C018450, MELO3C018482, MELO3C018491, MELO3C018493, MELO3C018517, MELO3C018519, MELO3C018520, MELO3C018521, MELO3C018530, MELO3C018551, MELO3C018556, MELO3C018564, MELO3C018583, MELO3C018585, MELO3C018604, MELO3C018653, MELO3C018713, MELO3C018741,
MELO3C018792, MELO3C018800, MELO3C018808, MELO3C018825, MELO3C018847, MELO3C019016, MELO3C019017, MELO3C019149, MELO3C019157, MELO3C019203, MELO3C019206, MELO3C019230, MELO3C019257, MELO3C019275, MELO3C019288, MELO3C019318, MELO3C019385, MELO3C019386, MELO3C019402, MELO3C019476, MELO3C019515, MELO3C019540, MELO3C019546, MELO3C019575, MELO3C019633,
MELO3C019639, MELO3C019731, MELO3C019734, MELO3C019742, MELO3C019745, MELO3C019777, MELO3C019783, MELO3C019802, MELO3C019803, MELO3C019847, MELO3C019850, MELO3C019882, MELO3C019927, MELO3C019942, MELO3C019946, MELO3C019954, MELO3C019970, MELO3C019976, MELO3C019977, MELO3C019990, MELO3C020049, MELO3C020069, MELO3C020105, MELO3C020109, MELO3C020110,
MELO3C020153, MELO3C020241, MELO3C020297, MELO3C020359, MELO3C020360, MELO3C020372, MELO3C020400, MELO3C020426, MELO3C020445, MELO3C020446, MELO3C020463, MELO3C020529, MELO3C020543, MELO3C020547, MELO3C020560, MELO3C020586, MELO3C020589, MELO3C020611, MELO3C020620, MELO3C020656, MELO3C020677, MELO3C020681, MELO3C020685, MELO3C020744, MELO3C020751,
MELO3C020790, MELO3C020823, MELO3C020849, MELO3C020860, MELO3C020869, MELO3C020877, MELO3C020905, MELO3C020929, MELO3C020981, MELO3C021014, MELO3C021047, MELO3C021067, MELO3C021097, MELO3C021098, MELO3C021128, MELO3C021160, MELO3C021171, MELO3C021174, MELO3C021209, MELO3C021222, MELO3C021237, MELO3C021295, MELO3C021298, MELO3C021303, MELO3C021317,
MELO3C021320, MELO3C021321, MELO3C021361, MELO3C021369, MELO3C021384, MELO3C021396, MELO3C021400, MELO3C021445, MELO3C021534, MELO3C021548, MELO3C021558, MELO3C021605, MELO3C021612, MELO3C021635, MELO3C021656, MELO3C021668, MELO3C021672, MELO3C021693, MELO3C021697, MELO3C021751, MELO3C021797, MELO3C021828, MELO3C021829, MELO3C021838, MELO3C021840,
MELO3C021845, MELO3C021867, MELO3C021871, MELO3C021887, MELO3C021922, MELO3C021950, MELO3C021954, MELO3C022011, MELO3C022056, MELO3C022057, MELO3C022064, MELO3C022068, MELO3C022090, MELO3C022101, MELO3C022132, MELO3C022149, MELO3C022156, MELO3C022194, MELO3C022195, MELO3C022198, MELO3C022277, MELO3C022357, MELO3C022372, MELO3C022382, MELO3C022421,
MELO3C022425, MELO3C022426, MELO3C022504, MELO3C022562, MELO3C022563, MELO3C022577, MELO3C022661, MELO3C022704, MELO3C022731, MELO3C022757, MELO3C022758, MELO3C022777, MELO3C022886, MELO3C022963, MELO3C023006, MELO3C023015, MELO3C023032, MELO3C023086, MELO3C023115, MELO3C023145, MELO3C023147, MELO3C023154, MELO3C023175, MELO3C023176, MELO3C023207,
MELO3C023222, MELO3C023257, MELO3C023266, MELO3C023289, MELO3C023301, MELO3C023306, MELO3C023309, MELO3C023344, MELO3C023388, MELO3C023458, MELO3C023460, MELO3C023465, MELO3C023469, MELO3C023478, MELO3C023479, MELO3C023495, MELO3C023516, MELO3C023549, MELO3C023551, MELO3C023628, MELO3C023655, MELO3C023776, MELO3C023791, MELO3C023807, MELO3C023811,
MELO3C023812, MELO3C023814, MELO3C023815, MELO3C023831, MELO3C023841, MELO3C023849, MELO3C023865, MELO3C023868, MELO3C023874, MELO3C023888, MELO3C023919, MELO3C023932, MELO3C023940, MELO3C023941, MELO3C024015, MELO3C024022, MELO3C024027, MELO3C024032, MELO3C024071, MELO3C024093, MELO3C024098, MELO3C024106, MELO3C024147, MELO3C024175, MELO3C024202,
MELO3C024212, MELO3C024226, MELO3C024228, MELO3C024249, MELO3C024258, MELO3C024266, MELO3C024289, MELO3C024296, MELO3C024306, MELO3C024310, MELO3C024329, MELO3C024361, MELO3C024362, MELO3C024451, MELO3C024496, MELO3C024543, MELO3C024603, MELO3C024652, MELO3C024666, MELO3C024693, MELO3C024767, MELO3C024798, MELO3C024809, MELO3C024812, MELO3C024817,
MELO3C024825, MELO3C024867, MELO3C024904, MELO3C024908, MELO3C024911, MELO3C025012, MELO3C025029, MELO3C025038, MELO3C025063, MELO3C025068, MELO3C025134, MELO3C025141, MELO3C025148, MELO3C025180, MELO3C025184, MELO3C025195, MELO3C025231, MELO3C025244, MELO3C025251, MELO3C025259, MELO3C025298, MELO3C025303, MELO3C025332, MELO3C025356, MELO3C025401,
MELO3C025410, MELO3C025447, MELO3C025460, MELO3C025464, MELO3C025473, MELO3C025484, MELO3C025504, MELO3C025548, MELO3C025559, MELO3C025563, MELO3C025597, MELO3C025599, MELO3C025605, MELO3C025608, MELO3C025616, MELO3C025719, MELO3C025723, MELO3C025726, MELO3C025731, MELO3C025761, MELO3C025829, MELO3C025850, MELO3C025858, MELO3C025859, MELO3C025871,
MELO3C025875, MELO3C025891, MELO3C025893, MELO3C025907, MELO3C025914, MELO3C025971, MELO3C025976, MELO3C025988, MELO3C025997, MELO3C026001, MELO3C026008, MELO3C026025, MELO3C026031, MELO3C026032, MELO3C026036, MELO3C026092, MELO3C026106, MELO3C026176, MELO3C026193, MELO3C026229, MELO3C026241, MELO3C026243, MELO3C026259, MELO3C026308, MELO3C026316,
MELO3C026318, MELO3C026394, MELO3C026398, MELO3C026455, MELO3C026481, MELO3C026509, MELO3C026512, MELO3C026515, MELO3C026541, MELO3C026546, MELO3C026551, MELO3C026553, MELO3C026555, MELO3C026578, MELO3C026630, MELO3C026634, MELO3C026647, MELO3C026660, MELO3C026680, MELO3C026739, MELO3C026740, MELO3C026745, MELO3C026746, MELO3C026753, MELO3C026763,
MELO3C026816, MELO3C026817, MELO3C026857, MELO3C026883, MELO3C026884, MELO3C026946, MELO3C026986, MELO3C027010, MELO3C027013, MELO3C027038, MELO3C027042, MELO3C027060, MELO3C027122, MELO3C027195, MELO3C027196, MELO3C027204, MELO3C027319, MELO3C027344, MELO3C027347, MELO3C027375, MELO3C027402, MELO3C027419, MELO3C027421, MELO3C027422
